# Cell division > DNA replication > telomere replication > telomere integrity maintenance complex > component CTC1

Organism: Beta vulgaris subsp. vulgaris
Source: MapMan bin assignment (MapMan store resource 534)

Genes assigned to this bin (1):
- bv1_013480_gkri

Identifier: 13.1.5.2.3
Parent bin: Cell division > DNA replication > telomere replication > telomere integrity maintenance complex
